Bacterial chemotaxis - Rahnella bonaserana
KEGG pathway rbon02030
Organism: Rahnella bonaserana (Prokaryotes > Bacteria > Enterobacteria > Rahnella)
Genes are placed on KEGG's reference pathway by orthology. The organism may not use every step.
Class: Cellular Processes > Cell motility

Chemotaxis is the process by which cells sense chemical gradients in their environment and then move towards more favorable conditions. In chemotaxis, events at the receptors control autophosphorylation of the CheA histidine kinase, and the phosphohistidine is the substrate for the response regulator CheY, which catalyzes the transfer of the phosphoryl group to a conserved aspartate. The resulting CheY-P can interact with the switch mechanism in the motor. This interaction causes a change in behavior, such as in direction or speed of rotation of flagella.

## Interactions and regulation (reference wiring, genes placed by orthology)
* cheA activates cheY, QNM34_03295 [cheB]/QNM34_12680 [cheB] and QNM34_12455 [cheV] by phosphorylation.
* QNM34_03295 [cheB]/QNM34_12680 [cheB] activates and inhibits QNM34_00275 [mcp] group (QNM34_00275 [mcp], QNM34_02070 [mcp], QNM34_05045 [mcp], QNM34_06955 [mcp], QNM34_08390 [mcp], QNM34_16360 [mcp], QNM34_20545 [mcp], QNM34_22555 [mcp], QNM34_02165 [tsr], QNM34_03205 [tsr], QNM34_03245 [tsr], QNM34_03375 [tsr], QNM34_08100 [tsr], QNM34_12695 [tsr], QNM34_20060 [tsr], QNM34_00175 [tar], QNM34_13875 [tar], QNM34_15990 [tar], QNM34_10170 [trg], QNM34_12220 [trg], QNM34_12690 [tap]) and QNM34_10180 [aer] by demethylation.
* QNM34_10180 [aer] activates the complex of cheW + cheA.
* QNM34_00275 [mcp] group activates the complex of cheW + cheA.
* cheY acts indirectly on the complex of fliN + fliM + fliG.
* The complex of fliN + fliM + fliG acts indirectly on the complex of motA + motB.
* cheR/QNM34_03300 [cheR] activates and inhibits QNM34_00275 [mcp] group and QNM34_10180 [aer] by methylation.
* cheZ inhibits cheY by dephosphorylation.
* fliN inhibits cheY by dephosphorylation.
* Maltose activates malE.
* malE activates QNM34_00175 [tar]/QNM34_13875 [tar]/QNM34_15990 [tar].
* QNM34_00175 [tar]/QNM34_13875 [tar]/QNM34_15990 [tar] activates the complex of cheW + cheA.
* D-Ribose activates rbsB.
* rbsB activates QNM34_10170 [trg]/QNM34_12220 [trg].
* QNM34_10170 [trg]/QNM34_12220 [trg] activates the complex of cheW + cheA.
* D-Galactose activates mglB.
* mglB activates QNM34_10170 [trg]/QNM34_12220 [trg].
* Dipeptide activates QNM34_00395 [dppA]/QNM34_06365 [dppA].
* QNM34_00395 [dppA]/QNM34_06365 [dppA] activates QNM34_12690 [tap].
* QNM34_12690 [tap] activates the complex of cheW + cheA.
* Serine activates QNM34_02165 [tsr] group (QNM34_02165 [tsr], QNM34_03205 [tsr], QNM34_03245 [tsr], QNM34_03375 [tsr], QNM34_08100 [tsr], QNM34_12695 [tsr], QNM34_20060 [tsr]).
* QNM34_02165 [tsr] group activates the complex of cheW + cheA.
* L-Aspartate activates QNM34_00175 [tar]/QNM34_13875 [tar]/QNM34_15990 [tar].

## Genes
* QNM34_00275: methyl-accepting chemotaxis protein [K03406]
* QNM34_02070: Cache 3/Cache 2 fusion domain-containing protein [K03406]
* QNM34_05045: methyl-accepting chemotaxis protein [K03406]
* QNM34_06955: PAS domain-containing methyl-accepting chemotaxis protein [K03406]
* QNM34_08390: methyl-accepting chemotaxis protein [K03406]
* QNM34_16360: methyl-accepting chemotaxis protein [K03406]
* QNM34_20545: methyl-accepting chemotaxis protein [K03406]
* QNM34_22555: methyl-accepting chemotaxis protein [K03406]
* QNM34_02165: methyl-accepting chemotaxis protein [K05874]
* QNM34_03205: methyl-accepting chemotaxis protein [K05874]
* QNM34_03245: methyl-accepting chemotaxis protein [K05874]
* QNM34_03375: methyl-accepting chemotaxis protein [K05874]
* QNM34_08100: methyl-accepting chemotaxis protein [K05874]
* QNM34_12695: methyl-accepting chemotaxis protein [K05874]
* QNM34_20060: methyl-accepting chemotaxis protein [K05874]
* QNM34_00175: methyl-accepting chemotaxis protein [K05875]
* QNM34_13875: methyl-accepting chemotaxis protein [K05875]
* QNM34_15990: methyl-accepting chemotaxis protein [K05875]
* QNM34_10170: methyl-accepting chemotaxis protein [K05876]
* QNM34_12220: methyl-accepting chemotaxis protein [K05876]
* QNM34_12690: methyl-accepting chemotaxis protein [K05877]
* QNM34_10180: methyl-accepting chemotaxis protein [K03776]
* malE (QNM34_02620): maltose/maltodextrin ABC transporter substrate-binding protein MalE [K10108]
* rbsB (QNM34_22385): ribose ABC transporter substrate-binding protein RbsB [K10439]
* mglB (QNM34_07275): galactose/glucose ABC transporter substrate-binding protein MglB [K10540]
* QNM34_00395: ABC transporter substrate-binding protein [K12368]
* QNM34_06365: ABC transporter substrate-binding protein [K12368]
* cheA (QNM34_03235): chemotaxis protein CheA [K03407; EC 2.7.13.3]
* cheA (QNM34_12745): chemotaxis protein CheA [K03407; EC 2.7.13.3]
* cheW (QNM34_03240): chemotaxis protein CheW [K03408]
* cheW (QNM34_12740): chemotaxis protein CheW [K03408]
* cheY (QNM34_03290): chemotaxis response regulator CheY [K03413]
* cheY (QNM34_12675): chemotaxis response regulator CheY [K03413]
* cheZ (QNM34_03285): protein phosphatase CheZ [K03414]
* cheZ (QNM34_12670): protein phosphatase CheZ [K03414]
* QNM34_03295: chemotaxis response regulator protein-glutamate methylesterase [K03412; EC 3.1.1.61, 3.5.1.44]
* QNM34_12680: chemotaxis response regulator protein-glutamate methylesterase [K03412; EC 3.1.1.61, 3.5.1.44]
* QNM34_12455: chemotaxis protein [K03415]
* QNM34_03300: CheR family methyltransferase [K00575; EC 2.1.1.80]
* cheR (QNM34_12685): protein-glutamate O-methyltransferase CheR [K00575; EC 2.1.1.80]
* fliG (QNM34_03315): flagellar motor switch protein FliG [K02410]
* fliM (QNM34_03345): flagellar motor switch protein FliM [K02416]
* fliN (QNM34_03350): flagellar motor switch protein FliN [K02417]
* motA (QNM34_03225): flagellar motor stator protein MotA [K02556]
* motA (QNM34_12755): flagellar motor stator protein MotA [K02556]
* motB (QNM34_03230): flagellar motor protein MotB [K02557]
* motB (QNM34_12750): flagellar motor protein MotB [K02557]
